Carbohydrate-active enzymes of one genome, by CAZy family (locus or protein name [GenBank protein]).
Glycoside Hydrolases (GH) in 15 proteins; GlycosylTransferases (GT) in 29 proteins; Carbohydrate Esterases (CE) in 2 proteins; Carbohydrate-Binding Modules (CBM) in 6 proteins

GH1 (1): PNK_1555 (BgL) [CUI17165.1]
GH3 (1): PNK_2182 (NagA) [CUI17783.1]
GH13 (5): PNK_1022 [CUI16645.1]; PNK_0135 [CUI15773.1]; PNK_1833 [CUI17440.1]; PNK_0134 [CUI15772.1]; PNK_1835 [CUI17442.1]
GH77 (1): PNK_1376 (MalQ) [CUI16989.1]
GH81+CBM56+CBM56 (1): PNK_2192 [CUI17793.1]
GH133 (1): PNK_1834 [CUI17441.1]
GH171 (1): PNK_2314 [CUI17912.1]
GHnc (2): PNK_2279 [CUI17877.1]; PNK_2091 [CUI17695.1]
GT2 (14): PNK_0272 [CUI15909.1]; PNK_1558 [CUI17168.1]; PNK_1408 [CUI17021.1]; PNK_0049 [CUI15688.1]; PNK_0552 [CUI16180.1]; PNK_1556 [CUI17166.1]; PNK_0084 [CUI15722.1]; PNK_1489 [CUI17099.1]; PNK_1450 [CUI17062.1]; PNK_0370 [CUI16004.1]; PNK_0186 [CUI15824.1]; PNK_1409 [CUI17022.1]; PNK_1202 [CUI16819.1]; PNK_1777 [CUI17384.1]
GT2+GT2 (1): PNK_1198 [CUI16815.1]
GT5 (1): PNK_1580 (GlgA) [CUI17189.1]
GT7 (1): PNK_0340 (fragment) [CUI15977.1]
GT9 (2): PNK_1478 (WaaC) [CUI17089.1]; PNK_2334 (WaaF) [CUI17931.1]
GT19 (1): PNK_0550 (Lpxb1) [CUI16178.1]
GT28 (1): PNK_0621 (MurG) [CUI16248.1]
GT30 (1): PNK_0982 (GseA) [CUI16607.1]
GT35 (1): PNK_2296 (GlgP) [CUI17894.1]
GT119 (2): PNK_0620 (FtsW) [CUI16247.1]; PNK_0165 (RodA) [CUI15803.1]
GTnc (4): PNK_2255 [CUI17853.1]; PNK_0015 [CUI15654.1]; PNK_1199 [CUI16816.1]; PNK_1804 [CUI17411.1]
CE9 (1): PNK_1453 (fragment) [CUI17065.1]
CE11 (1): PNK_1971 (LpxC) [CUI17575.1]
CBM48+GH13 (2): PNK_0772 (GlgX) [CUI16398.1]; PNK_0865 (GlgB) [CUI16490.1]
CBM50 (2): PNK_0367 [CUI16001.1]; PNK_2214 [CUI17815.1]
CBM50+CBM50 (1): PNK_0619 (NlpD) [CUI16246.1]

This is Candidatus Protochlamydia naegleriophila KNic.